S-adenosyl-L-methionine biosynthesis in Sphingobium jiangsuense

Class: Amino-acid biosynthesis. Proteins placed by automatic annotation (unreviewed entries).

Sub-pathway: S-adenosyl-L-methionine from L-methionine
Step 1 of 1: methionine adenosyltransferase (EC 2.5.1.6). Genes: metK (GGR43_001165, A0A7W6FPD7)
  L-methionine + ATP + H2O = S-adenosyl-L-methionine + phosphate + diphosphate [RHEA:21080]
